Pathway: Sulfur relay system - Collimonas arenae
KEGG pathway care04122
Organism: Collimonas arenae (Prokaryotes > Bacteria > Betaproteobacteria > Collimonas)
The steps and any description are KEGG's general ones. This genome's genes are matched to them by orthology.
Class: Genetic Information Processing > Folding, sorting and degradation

Ubiquitin and ubiquitin-like proteins (Ubls) are signalling messengers that control many cellular functions, such as cell proliferation, apoptosis, and DNA repair. It is suggested that Ub-protein modification evolved from prokaryotic sulfurtransfer systems. Molybdenum cofactor (Moco) and thiamin are sulfur-containing cofactors whose biosynthesis includes a key sulfur transfer step that uses unique sulfur carrier proteins, MoaD and ThiS. Ubiquitin, MoaD, and ThiS are all structurally related proteins whose C-termini are activated through adenylation by homologous E1-like enzymes. s2T biosynthesis may share similar chemistry with Moco and thiamin synthesis. In Saccharomyces cerevisiae, Urm1 and Uba4 function as part of a ubl protein conjugation system, though they have sequence homology to bacterial sulfur-transfer enzymes and the ability to function in sulfur transfer.

Interactions and regulation (reference wiring, genes placed by orthology)
  LT85_1417 [iscS]/LT85_0930 [iscS] activates LT85_0803 [TST].
  LT85_1417 [iscS]/LT85_0930 [iscS] activates moeB.
  moaD/LT85_0663 [moaD] binds thiF.
  moaD/LT85_0663 [moaD] activates moaE.
  LT85_1417 [iscS]/LT85_0930 [iscS] activates thiF.

Genes
  LT85_1417: Cysteine desulfurase [K04487; EC 2.8.1.7]
  LT85_0930: Cysteine desulfurase [K04487; EC 2.8.1.7]
  LT85_0803: Thiosulfate sulfurtransferase [K01011; EC 2.8.1.1, 2.8.1.2]
  moeB (LT85_3644): Molybdopterin biosynthesis protein MoeB [K04085; EC 2.8.1.-]
  mnmA (LT85_4153): tRNA-specific 2-thiouridylase MnmA [K00566; EC 2.8.1.13]
  moaE (LT85_2360): Molybdenum cofactor biosynthesis protein MoaE [K03635; EC 2.8.1.12]
  moaA (LT85_1681): Molybdenum cofactor biosynthesis protein MoaA [K03639; EC 4.1.99.22]
  moaD (LT85_2359): Molybdenum cofactor biosynthesis protein MoaD [K03636]
  LT85_0663: Molybdopterin converting factor [K03636]
  thiF (LT85_4621): Sulfur carrier protein adenylyltransferase ThiF [K21029; EC 2.7.7.80]
  moaC (LT85_4342): Molybdenum cofactor biosynthesis protein MoaC [K03637; EC 4.6.1.17]
  mogA (LT85_1622): Molybdopterin biosynthesis molybdochelatase MogA [K03831; EC 2.7.7.75]
  thiS (LT85_0787): Sulfur carrier protein ThiS [K03154]
